TCA cycle in Janibacter indicus CGMCC 1 12511
Subsystem of EMBL GEMs Janibacter indicus CGMCC 1 12511, a genome-scale metabolic model of Janibacter indicus CGMCC 1 12511. It holds 4 reactions and 3 genes.
The model file names no subsystems; reactions are grouped by the subsystem or pathway that their identifiers have in BiGG, VMH, KEGG or MetaCyc, so a group may be only a fragment of its pathway.

reaction | equation | compartment | EC | gene rule | PMID
2-oxoglutarate synthase (rev) | 2-Oxoglutarate + CoA + H+ + Oxidized ferredoxin -> CO2 + Succinyl-CoA + Reduced ferredoxin | cytosol | 1.2.7.3 | - | -
Pyruvate carboxylase | ATP + Bicarbonate + Pyruvate -> ADP + H+ + Oxaloacetate + Phosphate | cytosol | 6.4.1.1 | WP_084450439.1 or WP_084451242.1 | -
Pyruvate dehydrogenase (dihydrolipoamide dehydrogenase) reversible | NAD+ + Dihydrolipoamide -> H+ + NADH + Lipoamide | cytosol | 1.8.1.4 | WP_084452353.1 | -
Oxoglutarate dehydrogenase (lipoamide) | 2-Oxoglutarate + H+ + Lipoamide <-> CO2 + S Succinyldihydrolipoamide | cytosol | 1.2.4.2 | - | -